(S)-allantoin degradation in Pseudonocardia oroxyli

Class: Nitrogen metabolism. Proteins placed by automatic annotation (unreviewed entries).

Sub-pathway: (S)-ureidoglycolate from allantoate (aminidohydrolase route)
Step 1 of 1: allantoicase (EC 3.5.3.4). Genes: alc (SAMN05216377_110187, A0A1G7T303), alc (SAMN05216377_114118, A0A1G7WGP0)
  allantoate + H2O = (S)-ureidoglycolate + urea [RHEA:11016]
